Strigolactone-mediated axillary bud dormancy and suppression of tillering

Organism: Triticum urartu
Source: Plant Reactome R-TUR-9924511; GO: gravitropism (GO:0009630)

Inferred computationally, by protein orthology, from the curated rice pathway; names of forms and residue numbers follow that pathway's proteins.

Part of: Shoot gravitropism: development, growth, and architecture of shoot in response to gravity

Steps (the source gives no order; links and order are inferred where one step's product is used by another):

Reaction 1: Expression of OsTB1
Outputs: LOC125553439
Location: nucleoplasm
Activators (+): LOC125520075
Follows, from another pathway: Strigolactone signaling
Followed by: step 2

Reaction 2: HOX12/OsGT1 transcription in seedling
Outputs: HOX12/ OsGT1 (LOC125522769)
Location: nucleoplasm
Activators (+): LOC125553439
Followed by: step 3

Reaction 3: Positive regulation of ABA biosynthesis enzyme NCED1
Outputs: NCED1 (NCED4)
Location: plastid
Activators (+): HOX12/ OsGT1 (LOC125522769) [nucleoplasm]

Reaction 4: Transcription of DWARF 14 (D14)
Outputs: LOC125552570
Location: nucleoplasm

Reaction 5: Expression of DWARF3
Outputs: MAX2
Location: nucleoplasm
Leads on, in another pathway, to: DWARF3 (D3) [nucleoplasm]->D53/D3 complex [nucleoplasm] (in Strigolactone signaling)

Genes (6): LOC125520075, LOC125522769, LOC125552570, LOC125553439, MAX2, NCED4